FAD biosynthesis in Calidifontibacter indicus

Class: Cofactor biosynthesis. Proteins placed by automatic annotation (unreviewed entries).

Sub-pathway: FAD from FMN
Step 1 of 1: FAD synthase (EC 2.7.7.2); riboflavin kinase (EC 2.7.1.26). Genes: DFJ65_1760 (A0A3D9UXP2)
  FMN + ATP + H(+) = FAD + diphosphate [RHEA:17237]
  riboflavin + ATP = FMN + ADP + H(+) [RHEA:14357]
